Naphthalene degradation - Lentzea guizhouensis
KEGG pathway led00626
Organism: Lentzea guizhouensis (Prokaryotes > Bacteria > Actinomycetota > Lentzea)
Genes are placed on KEGG's reference pathway by orthology. The organism may not use every step.
Class: Metabolism > Xenobiotics biodegradation and metabolism

[Reactions]
- 1-Hydroxymethylnaphthalene => 1-Naphthaldehyde. 1-Hydroxymethylnaphthalene + NAD+ <=> 1-Naphthaldehyde + NADH + H+ (R06917, EC 1.1.1.1). Catalysed by S-(hydroxymethyl)glutathione dehydrogenase / alcohol dehydrogenase: BBK82_38715.
- (2-Naphthyl)methanol => 2-Naphthaldehyde. (2-Naphthyl)methanol + NAD+ <=> 2-Naphthaldehyde + NADH + H+ (R06927, EC 1.1.1.1). Catalysed by S-(hydroxymethyl)glutathione dehydrogenase / alcohol dehydrogenase: BBK82_38715.
